Organism: Paenibacillus endophyticus. Proteins placed by automatic annotation (unreviewed entries).

Member: ribonucleoside-diphosphate reductase (EC 1.17.4.1). Genes: FHS16_003130 (A0A7W5GAS1), FHS16_003131 (A0A7W5GBM1)
  a 2'-deoxyribonucleoside 5'-diphosphate + [thioredoxin]-disulfide + H2O = a ribonucleoside 5'-diphosphate + [thioredoxin]-dithiol [RHEA:23252]

Pathway: DNA replication (genetic information processing) in Paenibacillus endophyticus.
